Teichoic acid biosynthesis - Carnobacterium antarcticum
KEGG pathway carc00552
Organism: Carnobacterium antarcticum (Prokaryotes > Bacteria > Bacilli > Carnobacterium)
Derived from the reference map by orthology, which does not show that the pathway is active here.
Class: Metabolism > Glycan biosynthesis and metabolism

## Reactions
* di-trans,poly-cis-Undecaprenyl diphosphate => di-trans,poly-cis-Undecaprenyl phosphate. di-trans,poly-cis-Undecaprenyl diphosphate + H2O <=> di-trans,poly-cis-Undecaprenyl phosphate + Orthophosphate (R05627, EC 3.6.1.27). Catalysed by undecaprenyl-diphosphatase: NY10_1115.
* UDP-N-acetyl-D-glucosamine + di-trans,poly-cis-Undecaprenyl phosphate => N-Acetyl-alpha-D-glucosaminyl-diphospho-ditrans,octacis-undecaprenol. UDP-N-acetyl-D-glucosamine + di-trans,poly-cis-Undecaprenyl phosphate <=> N-Acetyl-alpha-D-glucosaminyl-diphospho-ditrans,octacis-undecaprenol + UMP (R12859, EC 2.7.8.33). Catalysed by UDP-GlcNAc:undecaprenyl-phosphate/decaprenyl-phosphate GlcNAc-1-phosphate transferase: NY10_2117.
* N-Acetyl-alpha-D-glucosaminyl-diphospho-ditrans,octacis-undecaprenol + UDP-N-acetyl-D-mannosamine => N-Acetyl-beta-D-mannosaminyl-(1->4)-N-acetyl-alpha-D-glucosaminyl-diphospho-ditrans,octacis-undecaprenol. UDP-N-acetyl-D-mannosamine + N-Acetyl-alpha-D-glucosaminyl-diphospho-ditrans,octacis-undecaprenol <=> N-Acetyl-beta-D-mannosaminyl-(1->4)-N-acetyl-alpha-D-glucosaminyl-diphospho-ditrans,octacis-undecaprenol + UDP (R06129, EC 2.4.1.187). Catalysed by N-acetylglucosaminyldiphosphoundecaprenol N-acetyl-beta-D-mannosaminyltransferase: NY10_941.
* CDP-glycerol + 4-O-[(2R)-1-Glycerophospho]-N-acetyl-beta-D-mannosaminyl-(1->4)-N-acetyl-alpha-D-glucosaminyl-diphospho-ditrans,octacis-undecaprenol => PolyGroP-WTA. n CDP-glycerol + 4-O-[(2R)-1-Glycerophospho]-N-acetyl-beta-D-mannosaminyl-(1->4)-N-acetyl-alpha-D-glucosaminyl-diphospho-ditrans,octacis-undecaprenol <=> n CMP + PolyGroP-WTA (R12861, EC 2.7.8.12). Catalysed by CDP-glycerol glycerophosphotransferase: NY10_1106.
* UDP-N-acetyl-alpha-D-glucosamine => UDP-2-acetamido-4-dehydro-2,6-dideoxyglucose. UDP-N-acetyl-alpha-D-glucosamine <=> UDP-2-acetamido-4-dehydro-2,6-dideoxyglucose + H2O (R10266, EC 4.2.1.135). Catalysed by UDP-N-acetylglucosamine 4,6-dehydratase: NY10_772, NY10_932.
* UDP-D-glucose + 1,2-Diacyl-sn-glycerol => beta-Glc-DAG. UDP-D-glucose + 1,2-Diacyl-sn-glycerol <=> UDP + beta-Glc-DAG (R12898, EC 2.4.1.315). Catalysed by processive 1,2-diacylglycerol beta-glucosyltransferase: NY10_2328.
* UDP-D-glucose + beta-Glc-DAG => Glc2-DAG. UDP-D-glucose + beta-Glc-DAG <=> UDP + Glc2-DAG (R12899, EC 2.4.1.315). Catalysed by processive 1,2-diacylglycerol beta-glucosyltransferase: NY10_2328.
* Phosphatidylglycerol + Glc2-DAG => GroP-Glc2DAG. Phosphatidylglycerol + Glc2-DAG <=> 1,2-Diacyl-sn-glycerol + GroP-Glc2DAG (R12900, EC 2.7.8.20). Catalysed by lipoteichoic acid synthase: NY10_1068.
* Phosphatidylglycerol + GroP-Glc2DAG => Polyglycerolphosphate lipoteichoic acid. n Phosphatidylglycerol + GroP-Glc2DAG <=> n 1,2-Diacyl-sn-glycerol + Polyglycerolphosphate lipoteichoic acid (R12901). Catalysed by lipoteichoic acid synthase: NY10_1068.
* UDP-D-glucose + 1,2-Diacyl-sn-glycerol => alpha-Glc-DAG. UDP-D-glucose + 1,2-Diacyl-sn-glycerol <=> UDP + alpha-Glc-DAG (R12902, EC 2.4.1.337). Catalysed by 1,2-diacylglycerol 3-alpha-glucosyltransferase: NY10_68.
* UDP-D-galactose + alpha-Glc-DAG => GalGlc-DAG. UDP-D-galactose + alpha-Glc-DAG <=> UDP + GalGlc-DAG (R12903, EC 2.4.1.-). Catalysed by 1,2-diacylglycerol-3-alpha-glucose alpha-1,2-galactosyltransferase: NY10_69.
* Phosphatidylglycerol + GroP-Gal-Glc-DAG => Polyglycerolphosphate lipoteichoic acid. n Phosphatidylglycerol + GroP-Gal-Glc-DAG <=> n 1,2-Diacyl-sn-glycerol + Polyglycerolphosphate lipoteichoic acid (R12813). Catalysed by lipoteichoic acid synthase: NY10_1068.

## Other genes on the map
* NY10_2116: Cell envelope-associated transcriptional attenuator LytR-CpsA-Psr, subfamily F2 [K01005; EC 2.7.8.-]
* NY10_2118: Cell envelope-associated transcriptional attenuator LytR-CpsA-Psr, subfamily F2 [K01005; EC 2.7.8.-]
* NY10_939: Cell envelope-associated transcriptional attenuator LytR-CpsA-Psr, subfamily F2 [K01005; EC 2.7.8.-]
